Phenylalanine metabolism - Novosphingobium ginsenosidimutans
KEGG pathway ngf00360
Organism: Novosphingobium ginsenosidimutans (Prokaryotes > Bacteria > Alphaproteobacteria > Novosphingobium)
Projected from a reference pathway through KEGG orthologs, so not all of it need apply to this organism.
Class: Metabolism > Amino acid metabolism

Phenylacetate degradation, phenylaxetate => acetyl-CoA/succinyl-CoA (module M00878, partly present)
Step 1: Phenylacetic acid => Phenylacetyl-CoA. ATP + Phenylacetic acid + CoA <=> AMP + Diphosphate + Phenylacetyl-CoA (R02539, EC 6.2.1.30). Catalysed by phenylacetate-CoA ligase: FRF71_11105.
Step 2: Phenylacetyl-CoA => 2-(1,2-Epoxy-1,2-dihydrophenyl)acetyl-CoA. Reaction R09838. No gene is listed for this step.
Step 3: 2-(1,2-Epoxy-1,2-dihydrophenyl)acetyl-CoA <=> 2-Oxepin-2(3H)-ylideneacetyl-CoA (R09837, EC 5.3.3.18). Catalysed by 2-(1,2-epoxy-1,2-dihydrophenyl)acetyl-CoA isomerase: FRF71_11420, FRF71_13095, FRF71_13225, FRF71_13370.
Step 4: 2-Oxepin-2(3H)-ylideneacetyl-CoA => 3-Oxo-5,6-dehydrosuberyl-CoA semialdehyde. Reaction R09836. No gene is listed for this step.
Step 5: 3-Oxo-5,6-dehydrosuberyl-CoA semialdehyde => 3-Oxo-5,6-dehydrosuberyl-CoA. Reaction R09820. No gene is listed for this step.
Step 6: 3-Oxo-5,6-dehydrosuberyl-CoA => 5-Carboxy-2-pentenoyl-CoA. 3-Oxo-5,6-dehydrosuberyl-CoA + CoA <=> 5-Carboxy-2-pentenoyl-CoA + Acetyl-CoA (R09839, EC 2.3.1.223). Catalysed by 2-(1,2-epoxy-1,2-dihydrophenyl)acetyl-CoA isomerase: FRF71_11420, FRF71_13095, FRF71_13225, FRF71_13370.
Step 7: 5-Carboxy-2-pentenoyl-CoA => (3S)-3-Hydroxyadipyl-CoA. 5-Carboxy-2-pentenoyl-CoA + H2O <=> (3S)-3-Hydroxyadipyl-CoA (R06942, EC 4.2.1.17). Catalysed by enoyl-CoA hydratase: FRF71_02005.
Step 8: (3S)-3-Hydroxyadipyl-CoA => 3-Oxoadipyl-CoA. (3S)-3-Hydroxyadipyl-CoA + NAD+ <=> 3-Oxoadipyl-CoA + NADH + H+ (R06941, EC 1.1.1.157). Catalysed by 3-hydroxybutyryl-CoA dehydrogenase: FRF71_08070.
Step 9: 3-Oxoadipyl-CoA => Succinyl-CoA. Reaction R00829. No gene is listed for this step.

Further reactions
trans-Cinnamate => cis-3-(3-Carboxyethenyl)-3,5-cyclohexadiene-1,2-diol. trans-Cinnamate + Oxygen + NADH + H+ <=> cis-3-(3-Carboxyethenyl)-3,5-cyclohexadiene-1,2-diol + NAD+ (R06783, EC 1.14.12.19). Catalysed by 3-phenylpropionate/trans-cinnamate dioxygenase ferredoxin reductase component: FRF71_05185.
trans-3-Hydroxycinnamate => trans-2,3-Dihydroxycinnamate. trans-3-Hydroxycinnamate + Oxygen + NADH + H+ <=> trans-2,3-Dihydroxycinnamate + H2O + NAD+ (R06787, EC 1.14.13.127). Catalysed by 3-(3-hydroxy-phenyl)propionate hydroxylase: FRF71_07730.
3-(3-Hydroxyphenyl)propanoic acid => 3-(2,3-Dihydroxyphenyl)propanoate. 3-(3-Hydroxyphenyl)propanoic acid + Oxygen + NADH + H+ <=> 3-(2,3-Dihydroxyphenyl)propanoate + H2O + NAD+ (R06786, EC 1.14.13.127). Catalysed by 3-(3-hydroxy-phenyl)propionate hydroxylase: FRF71_07730.
Phenylpropanoate => cis-3-(Carboxy-ethyl)-3,5-cyclo-hexadiene-1,2-diol. Phenylpropanoate + Oxygen + NADH + H+ <=> cis-3-(Carboxy-ethyl)-3,5-cyclo-hexadiene-1,2-diol + NAD+ (R06782, EC 1.14.12.19). Catalysed by 3-phenylpropionate/trans-cinnamate dioxygenase ferredoxin reductase component: FRF71_05185.
Phenylpyruvate <=> L-Phenylalanine. L-Phenylalanine + 2-Oxoglutarate <=> Phenylpyruvate + L-Glutamate (R00694, EC 2.6.1.1, 2.6.1.57, 2.6.1.9). Catalysed by aspartate aminotransferase: FRF71_04525; histidinol-phosphate aminotransferase: FRF71_01860; aromatic-amino-acid transaminase: FRF71_09425.
Phenylpyruvate => 2-Hydroxyphenylacetate. Phenylpyruvate + Oxygen <=> 2-Hydroxyphenylacetate + CO2 (R01372, EC 1.13.11.27). Catalysed by 4-hydroxyphenylpyruvate dioxygenase: hppD (FRF71_08330).
Phenylacetaldehyde <=> Phenylacetic acid. Phenylacetaldehyde + NAD+ + H2O <=> Phenylacetic acid + NADH + H+ (R02536, EC 1.2.1.39). Catalysed by phenylacetaldehyde dehydrogenase: FRF71_11015.
D-Phenylalanine <=> Phenylpyruvate. D-Phenylalanine + 2-Oxoglutarate <=> Phenylpyruvate + D-Glutamate (R01582, EC 2.6.1.21). Catalysed by D-alanine transaminase: FRF71_12350.
2-Phenylacetamide => Phenylacetic acid. 2-Phenylacetamide + H2O <=> Phenylacetic acid + Ammonia (R02540, EC 3.5.1.4). Catalysed by amidase: FRF71_08865.
L-Phenylalanine => 2-Phenylacetamide. L-Phenylalanine + Oxygen <=> 2-Phenylacetamide + CO2 (R00698, EC 1.11.1.21). Catalysed by catalase-peroxidase: katG (FRF71_03190).
Phenethylamine <=> Phenylacetaldehyde. Phenethylamine + Oxygen + H2O <=> Phenylacetaldehyde + Ammonia + Hydrogen peroxide (R02613, EC 1.4.3.4). Catalysed by monoamine oxidase: FRF71_10985.
L-Phenylalanine => L-Tyrosine. Tetrahydrobiopterin + L-Phenylalanine + Oxygen <=> Dihydrobiopterin + L-Tyrosine + H2O (R01795, EC 1.14.16.1). Catalysed by phenylalanine-4-hydroxylase: FRF71_04635.
